Organism: Mycolicibacterium brisbanense. Proteins placed by automatic annotation (unreviewed entries).

Sub-pathway: pyridoxine 5'-phosphate from D-erythrose 4-phosphate
Step 3 of 5: phosphoserine transaminase (EC 2.6.1.52). Genes: serC (RMCB_0681, A0A117I4B8)
  O-phospho-L-serine + 2-oxoglutarate = 3-phosphooxypyruvate + L-glutamate [RHEA:14329]
  4-(phosphooxy)-L-threonine + 2-oxoglutarate = (R)-3-hydroxy-2-oxo-4-phosphooxybutanoate + L-glutamate [RHEA:16573]

Pathway: pyridoxine 5'-phosphate biosynthesis (cofactor biosynthesis) in Mycolicibacterium brisbanense.
